# Proteasome - Botrytis cinerea (gray mold)
KEGG pathway bfu03050
Organism: Botrytis cinerea (gray mold) (Eukaryotes > Fungi > Ascomycetes > Leotiomycetes)
Derived from the reference map by orthology, which does not show that the pathway is active here.
Class: Genetic Information Processing > Folding, sorting and degradation

The proteasome is a protein-destroying apparatus involved in many essential cellular functions, such as regulation of cell cycle, cell differentiation, signal transduction pathways, antigen processing for appropriate immune responses, stress signaling, inflammatory responses, and apoptosis. It is capable of degrading a variety of cellular proteins in a rapid and timely fashion and most substrate proteins are modified by ubiquitin before their degradation by the proteasome. The proteasome is a large protein complex consisting of a proteolytic core called the 20S particle and ancillary factors that regulate its activity in various ways. The most common form is the 26S proteasome containing one 20S core particle and two 19S regulatory particles that enable the proteasome to degrade ubiquitinated proteins by an ATP-dependent mechanism. Another form is the immunoproteasome containing two 11S regulatory particles, PA28 alpha and PA28 beta, which are induced by interferon gamma under the conditions of intensified immune response. Other regulatory particles include PA28 gamma and PA200. Although PA28 gamma also belongs to a family of activators of the 20S proteasome, it is localized within the nucleus and forms a homoheptamer. PA28 gamma has been implicated in the regulation of cell cycle progression and apoptosis. PA200 has been identified as a large nuclear protein that stimulates proteasomal hydrolysis of peptides.

Genes:
  Bcrpn3 (BCIN_07g00440): Bcrpn3 [K03033]
  Bcnas2 (BCIN_01g06230): Bcnas2 [K06693]
  Bcrpn5 (BCIN_06g02610): Bcrpn5 [K03035]
  Bcrpn6 (BCIN_05g02870): Bcrpn6 [K03036]
  Bcrpn7 (BCIN_13g01630): Bcrpn7 [K03037]
  Bcrpn8 (BCIN_02g02600): Bcrpn8 [K03038]
  Bcrpn9 (BCIN_02g05950): Bcrpn9 [K03039]
  BCIN_05g02600: hypothetical protein [K03030]
  BCIN_15g00980: Bcrpn12 [K03031]
  BCIN_11g06250: hypothetical protein [K10881]
  BCIN_15g00360: Bcrpn10 [K03029]
  Bcrpn1 (BCIN_12g03150): Bcrpn1 [K03028]
  Bcrpn2 (BCIN_01g10980): Bcrpn2 [K03032]
  BCIN_11g05890: hypothetical protein [K06691]
  Bcrpt1 (BCIN_02g01930): Bcrpt1 [K03061]
  Bcrpt2 (BCIN_10g05050): Bcrpt2 [K03062]
  Bcrpt6 (BCIN_02g02920): Bcrpt6 [K03066]
  Bcrpt4 (BCIN_01g06460): Bcrpt4 [K03064]
  Bcrpt5 (BCIN_11g06020): Bcrpt5 [K03065]
  Bcrpt3 (BCIN_02g08690): Bcrpt3 [K03063]
  BCIN_03g06420: Bcblm10 [K06699]
  Bcscl1 (BCIN_09g03160): Bcscl1 [K02730; EC 3.4.25.1]
  Bcpre8 (BCIN_14g03830): Bcpre8 [K02726; EC 3.4.25.1]
  Bcpre9 (BCIN_08g07010): Bcpre9 [K02728; EC 3.4.25.1]
  Bcpre6 (BCIN_15g02720): Bcpre6 [K02731; EC 3.4.25.1]
  Bcpup2 (BCIN_07g06340): Bcpup2 [K02729; EC 3.4.25.1]
  Bcpre5 (BCIN_16g02210): Bcpre5 [K02725; EC 3.4.25.1]
  BCIN_01g09120: Bcpre10 [K02727; EC 3.4.25.1]
  Bcpre3 (BCIN_01g09150): Bcpre3 [K02738; EC 3.4.25.1]
  Bcpup1 (BCIN_06g06260): Bcpup1 [K02739; EC 3.4.25.1]
  Bcpup3 (BCIN_01g09330): Bcpup3 [K02735; EC 3.4.25.1]
  Bcpre1 (BCIN_05g00080): Bcpre1 [K02734; EC 3.4.25.1]
  Bcpre2 (BCIN_11g05610): Bcpre2 [K02737; EC 3.4.25.1]
  Bcpre7 (BCIN_01g09510): Bcpre7 [K02732; EC 3.4.25.1]
  Bcpre4 (BCIN_01g06500): Bcpre4 [K02736; EC 3.4.25.1]
  Bcump1 (BCIN_12g00500): Bcump1 [K11599]
